1-deoxy-D-xylulose 5-phosphate biosynthesis in Rhodococcus spongiicola

Class: Metabolic intermediate biosynthesis. Proteins placed by automatic annotation (unreviewed entries).

Sub-pathway: 1-deoxy-D-xylulose 5-phosphate from D-glyceraldehyde 3-phosphate and pyruvate
Step 1 of 1: 1-deoxy-D-xylulose-5-phosphate synthase (EC 2.2.1.7). Genes: dxs (EF834_10265, A0A3S3AAY4)
  D-glyceraldehyde 3-phosphate + pyruvate + H(+) = 1-deoxy-D-xylulose 5-phosphate + CO2 [RHEA:12605]
